Butanoate metabolism in Trichinella spiralis
Subsystem of Path2Models BMID000000140484, a genome-scale metabolic model of Trichinella spiralis. It holds 15 reactions and 19 genes.
The model assigns no subsystems; reactions are grouped by the KEGG pathway of their KEGG reaction, so a group may be only a fragment of its pathway. Arrows are two-way because the pipeline did not curate directions.

1. Butanoyl-CoA:oxygen 2-oxidoreductase, EC 1.3.3.6, 1.3.8.1, 1.3.8.7, 1.3.99.-, 1.3.99.2, 1.3.99.3
   H(+) + crotonoyl-CoA(4-) + FADH2 <=> H(+) + butanoyl-CoA + FAD  (intracellular)
   Genes: Tsp_04649 or Tsp_04159

2. Butanoyl-CoA:(acceptor) 2,3-oxidoreductase, EC 1.3.1.44, 1.3.8.1, 1.3.99.2
   H(+) + NADH(2-) + crotonoyl-CoA(4-) <=> butanoyl-CoA + NAD(+)  (intracellular)
   Genes: Tsp_04159 or Tsp_04649

3. (S)-3-Hydroxybutanoyl-CoA:NAD+ oxidoreductase, EC 1.1.1.157, 1.1.1.211, 1.1.1.35
   H(+) + NADH(2-) + acetoacetyl-CoA(4-) <=> (S)-3-hydroxybutanoyl-CoA(4-) + NAD(+)  (intracellular)
   Genes: Tsp_06158

4. (S)-3-Hydroxybutanoyl-CoA hydro-lyase, EC 4.2.1.-, 4.2.1.116, 4.2.1.17, 4.2.1.55
   H2O + crotonoyl-CoA(4-) <=> (S)-3-hydroxybutanoyl-CoA(4-)  (intracellular)
   Genes: Tsp_06325 or Tsp_09991

5. (S)-3-Hydroxybutanoyl-CoA:NADP+ oxidoreductase, EC 1.1.1.157, 1.1.1.35
   H(+) + acetoacetyl-CoA(4-) + NADPH <=> (S)-3-hydroxybutanoyl-CoA(4-) + NADP(+)  (intracellular)
   Genes: Tsp_06158

6. Succinate-semialdehyde:NADP+ oxidoreductase, EC 1.2.1.16, 1.2.1.79
   2 H(+) + succinate(2-) + NADPH <=> 4-oxobutanoate + H2O + NADP(+)  (intracellular)
   Genes: Tsp_07602

7. Succinate-semialdehyde:NAD+ oxidoreductase, EC 1.2.1.16, 1.2.1.24
   2 H(+) + NADH(2-) + succinate(2-) <=> 4-oxobutanoate + H2O + NAD(+)  (intracellular)
   Genes: Tsp_07602

8. acetyl-CoA:acetoacetyl-CoA C-acetyltransferase (thioester-hydrolysing, carboxymethyl-forming), EC 2.3.3.10, 4.1.3.5
   H(+) + CoA + (3S)-3-hydroxy-3-methylglutaryl-CoA(5-) <=> acetoacetyl-CoA(4-) + H2O + acetyl-CoA(4-)  (intracellular)
   Genes: Tsp_01940

9. Acetyl-CoA:acetyl-CoA C-acetyltransferase, EC 2.3.1.16, 2.3.1.9
   CoA + acetoacetyl-CoA(4-) <=> 2 acetyl-CoA(4-)  (intracellular)
   Genes: Tsp_06165

10. Acetyl-CoA:formate C-acetyltransferase, EC 1.97.1.4, 2.3.1.54
   CoA + pyruvate <=> acetyl-CoA(4-) + formate  (intracellular)
   Genes: Tsp_03114 or Tsp_03154 or Tsp_08473 or Tsp_08643

11. pyruvate:ferredoxin 2-oxidoreductase (CoA-acetylating), EC 1.2.7.-, 1.2.7.1
   H(+) + CO(2) + reduced ferredoxin + acetyl-CoA(4-) <=> CoA + oxidized ferredoxin + pyruvate  (intracellular)
   Genes: Tsp_03114 or Tsp_03154 or Tsp_08473 or Tsp_08643

12. succinyl-CoA:acetoacetate CoA-transferase, EC 2.8.3.5
   acetoacetate + succinyl-CoA(5-) <=> acetoacetyl-CoA(4-) + succinate(2-)  (intracellular)
   Genes: Tsp_11447

13. Succinate:ubiquinone oxidoreductase, EC 1.3.5.1
   succinate(2-) + Ubiquinone <=> Ubiquinol + fumarate(2-)  (intracellular)
   Genes: Tsp_00425 or Tsp_06231 or Tsp_06974 or Tsp_09576

14. L-glutamate 1-carboxy-lyase (4-aminobutanoate-forming), EC 4.1.1.15, 4.1.1.19
   H(+) + L-glutamate <=> CO(2) + 4-aminobutanoate  (intracellular)
   Genes: Tsp_00016

15. 2-Hydroxyglutarate:(acceptor) 2-oxidoreductase, EC 1.1.99.2
   H(+) + 2-hydroxyglutarate(2-) + FAD <=> H(+) + 2-oxoglutarate + FADH2  (intracellular)
   Genes: Tsp_09673